Pathway: Cobalamin transport and metabolism - Thermoanaerobacterium xylanolyticum
KEGG pathway txy04980
Organism: Thermoanaerobacterium xylanolyticum (Prokaryotes > Bacteria > Clostridia > Thermoanaerobacterium)
Genes are placed on KEGG's reference pathway by orthology. The organism may not use every step.
Class: Organismal Systems > Digestive system

## Interactions and regulation (reference wiring, genes placed by orthology)
* Key: -> activation, -| inhibition, => induced expression, =| repressed expression, --- binding, -+- dissociation, ..> indirect effect, -/- lost interaction, ... state change.
* Cobamide coenzyme --- Thexy_1622 [MMAA]

## Genes
* Thexy_1622: LAO/AO transport system ATPase [K07588; EC 3.6.5.-]
* Thexy_1842: Methionine synthase [K00548; EC 2.1.1.13]
